L-isoleucine biosynthesis in Paraburkholderia lycopersici

Class: Amino-acid biosynthesis. Proteins placed by automatic annotation (unreviewed entries).

Sub-pathway: 2-oxobutanoate from L-threonine
Step 1 of 1: threonine ammonia-lyase (EC 4.3.1.19). Genes: ilvA (SAMN05421548_1781, A0A1G7DR56)
  L-threonine = 2-oxobutanoate + NH4(+) [RHEA:22108]

Sub-pathway: L-isoleucine from 2-oxobutanoate
Step 1 of 4: acetolactate synthase (EC 2.2.1.6). Genes: SAMN05421548_11449 (A0A1G6RW76), SAMN05421548_11448 (A0A1G6RXX0)
  2 pyruvate + H(+) = (2S)-2-acetolactate + CO2 [RHEA:25249]
Step 2 of 4: ketol-acid reductoisomerase (NADP(+)) (EC 1.1.1.86); ketol-acid reductoisomerase [NAD(P)(+)] (EC 1.1.1.383). Genes: ilvC (SAMN05421548_11447, A0A1G6RXT0)
  (2R)-2,3-dihydroxy-3-methylbutanoate + NADP(+) = (2S)-2-acetolactate + NADPH + H(+) [RHEA:22068]
  (2R,3R)-2,3-dihydroxy-3-methylpentanoate + NADP(+) = (S)-2-ethyl-2-hydroxy-3-oxobutanoate + NADPH + H(+) [RHEA:13493]
Step 3 of 4: dihydroxy-acid dehydratase (EC 4.2.1.9). Genes: ilvD (SAMN05421548_109112, A0A1G6NPY5), ilvD (SAMN05421548_12850, A0A1G6YPJ2)
  (2R)-2,3-dihydroxy-3-methylbutanoate = 3-methyl-2-oxobutanoate + H2O [RHEA:24809]
  (2R,3R)-2,3-dihydroxy-3-methylpentanoate = (S)-3-methyl-2-oxopentanoate + H2O [RHEA:27694]
Step 4 of 4: branched-chain-amino-acid transaminase (EC 2.6.1.42). Genes: ilvE (SAMN05421548_105243, A0A1G6KIU9)
  L-leucine + 2-oxoglutarate = 4-methyl-2-oxopentanoate + L-glutamate [RHEA:18321]
  L-valine + 2-oxoglutarate = 3-methyl-2-oxobutanoate + L-glutamate [RHEA:24813]
  L-isoleucine + 2-oxoglutarate = (S)-3-methyl-2-oxopentanoate + L-glutamate [RHEA:24801]
